A KEGG organism pathway
Organism: Oryzias melastigma (Indian medaka) (Eukaryotes > Animals > Fishes > other Teleostei)
Derived from the reference map by orthology, which does not show that the pathway is active here.

Reactions:
beta-Carotene => Retinal. beta-Carotene + Oxygen <=> 2 Retinal (R00032, EC 1.13.11.63). Catalysed by beta-carotene 15,15'-dioxygenase: bco1 (112151052), bco1l (112156770).
Retinal => Retinoate. Retinal + NAD+ + H2O <=> Retinoate + NADH + H+ (R02123, EC 1.2.1.36). Catalysed by retinal dehydrogenase: aldh1a3 (112139085), aldh1a2 (112161158).
Retinoate => all-trans-Retinoyl-beta-glucuronide. Retinoate + UDP-glucuronate <=> all-trans-Retinoyl-beta-glucuronide + UDP (R02902, EC 2.4.1.17). Catalysed by glucuronosyltransferase: 112138589, 112139013, 112139015, 112139429, 112139434, 112139439, 112139455, 112140536, 112141786, 112141787, 112147337, 112148014, 112154581, 112155322, ugt5g1 (112156476), 112160318, 112160570, 112160571, 112160708, 112160709, 112160710, 112160960, 118597884.
Retinoate => all-trans-18-Hydroxyretinoic acid. Retinoate + [Reduced NADPH---hemoprotein reductase] + Oxygen <=> all-trans-18-Hydroxyretinoic acid + [Oxidized NADPH---hemoprotein reductase] + H2O (R08390, EC 1.14.14.1, 1.14.14.-). Catalysed by cytochrome P450 family 3 subfamily A: 112137328, 112137329, 112137330, 112139012, 112140211, 112161368, 112161722; cytochrome P450 family 26 subfamily A: cyp26a1 (112162325); cytochrome P450 family 26 subfamily B: cyp26b1 (112155636); cytochrome P450 family 26 subfamily C: cyp26c1 (112161396).
Retinoate => all-trans-5,6-Epoxyretinoic acid. Retinoate + NADPH + H+ + Oxygen <=> all-trans-5,6-Epoxyretinoic acid + NADP+ + H2O (R08391, EC 1.14.14.1). Catalysed by cytochrome P450 family 3 subfamily A: 112137328, 112137329, 112137330, 112139012, 112140211, 112161368, 112161722.
Retinoate => all-trans-4-Hydroxyretinoic acid. Retinoate + [Reduced NADPH---hemoprotein reductase] + Oxygen <=> all-trans-4-Hydroxyretinoic acid + [Oxidized NADPH---hemoprotein reductase] + H2O (R08392, EC 1.14.14.1, 1.14.14.-). Catalysed by cytochrome P450 family 3 subfamily A: 112137328, 112137329, 112137330, 112139012, 112140211, 112161368, 112161722; cytochrome P450 family 26 subfamily A: cyp26a1; cytochrome P450 family 26 subfamily B: cyp26b1; cytochrome P450 family 26 subfamily C: cyp26c1.
Retinal => Retinoate. Retinal + Oxygen + H2O <=> Retinoate + Hydrogen peroxide (R02125, EC 1.2.3.1). Catalysed by aldehyde oxidase: aox6 (112156643).
11-cis-Retinal <=> 11-cis-Retinol. 11-cis-Retinol + NAD+ <=> 11-cis-Retinal + NADH + H+ (R03048, EC 1.1.1.315, 1.1.1.-). Catalysed by 11-cis-retinol dehydrogenase / 3alpha-hydroxysteroid dehydrogenase: rdh5 (112145338); retinol dehydrogenase 10: 112144818, rdh10a (112151147).
11-cis-Retinol => 11-cis-Retinyl palmitate. Palmitoyl-CoA + 11-cis-Retinol <=> CoA + 11-cis-Retinyl palmitate (R08381, EC 2.3.1.76). Catalysed by diacylglycerol O-acyltransferase 1: dgat1a (112138961), dgat1b (112143225).
11-cis-Retinol => 11-cis-Retinyl palmitate. Palmitoylphosphatidylcholine + 11-cis-Retinol <=> 11-cis-Retinyl palmitate + 2-Acyl-sn-glycero-3-phosphocholine (R08389, EC 2.3.1.135). Catalysed by phosphatidylcholine-retinol O-acyltransferase: lrata (112137530), si:dkey-30k22.5 (112137644), 112156356, lratb.2 (112156374).
11-cis-Retinal <=> 11-cis-Retinol. 11-cis-Retinol + NADP+ <=> 11-cis-Retinal + NADPH + H+ (R08380, EC 1.1.1.-). Catalysed by retinol dehydrogenase 10: 112144818, rdh10a.
9-cis-Retinol <=> 9-cis-Retinal. 9-cis-Retinol + NAD+ <=> 9-cis-Retinal + NADH + H+ (R08382, EC 1.1.1.315). Catalysed by 11-cis-retinol dehydrogenase / 3alpha-hydroxysteroid dehydrogenase: rdh5.
9-cis-Retinal => 9-cis-Retinoic acid. 9-cis-Retinal + Oxygen + H2O <=> 9-cis-Retinoic acid + Hydrogen peroxide (R08384, EC 1.2.3.1). Catalysed by aldehyde oxidase: aox6.
9-cis-Retinal => 9-cis-Retinoic acid. 9-cis-Retinal + NAD+ + H2O <=> 9-cis-Retinoic acid + NADH + H+ (R08385, EC 1.2.1.36). Catalysed by retinal dehydrogenase: aldh1a3, aldh1a2.
9-cis-Retinol <=> 9-cis-Retinal. 9-cis-Retinol + NADP+ <=> 9-cis-Retinal + NADPH + H+ (R08383, EC 1.1.1.-). Catalysed by dehydrogenase/reductase SDR family member 4: dhrs4 (112155911); retinol dehydrogenase 12: crdhl (112136602), rdh12 (112147772), rdh12l (112151630), si:ch211-107o10.3 (112152847).
Retinol <=> Retinal. Retinol + NAD+ <=> Retinal + NADH + H+ (R02124, EC 1.1.1.1, 1.1.1.105). Catalysed by S-(hydroxymethyl)glutathione dehydrogenase / alcohol dehydrogenase: 112141459, 112145284, 112145293, 112145298, 112145309, 112151518; all-trans-retinol dehydrogenase (NAD+): 112151014; dehydrogenase/reductase SDR family member 7C: dhrs7cb (112138860), dhrs7ca (112146987).
Retinol => Retinyl ester. Acyl-CoA + Retinol <=> CoA + Retinyl ester (R02366, EC 2.3.1.76). Catalysed by diacylglycerol O-acyltransferase 1: dgat1a, dgat1b.
Retinyl ester => Retinol. Retinyl palmitate + H2O <=> Retinol + Hexadecanoic acid (R02368, EC 3.1.1.-). Catalysed by patatin-like phospholipase domain-containing protein 4: pnpla4 (112140221).
Retinol <=> Retinyl palmitate. Palmitoyl-CoA + Retinol <=> CoA + Retinyl palmitate (R02367, EC 2.3.1.76). Catalysed by diacylglycerol O-acyltransferase 1: dgat1a, dgat1b.
Retinol => all-trans-13,14-Dihydroretinol. all-trans-13,14-Dihydroretinol + Acceptor <=> Retinol + Reduced acceptor (R07163, EC 1.3.99.23). Catalysed by all-trans-retinol 13,14-reductase: 112138826, retsat.2 (112146822), si:ch1073-13h15.3 (112153919).
Retinol <=> Retinal. Retinol + NADP+ <=> Retinal + NADPH + H+ (R08379, EC 1.1.1.300, 1.1.1.-). Catalysed by short-chain dehydrogenase/reductase 3: dhrs3b (112144521); dehydrogenase/reductase SDR family member 4: dhrs4; retinol dehydrogenase 8: 112137415, 112146116, rdh8a (112146145), zgc:109982 (112150677); retinol dehydrogenase 10: 112144818, rdh10a; retinol dehydrogenase 12: crdhl, rdh12, rdh12l, si:ch211-107o10.3; retinol dehydrogenase 13: 112154587.
Retinol => Retinyl ester. Phosphatidylcholine + Retinol <=> 2-Acyl-sn-glycero-3-phosphocholine + Retinyl ester (R08387, EC 2.3.1.135). Catalysed by phosphatidylcholine-retinol O-acyltransferase: lrata, si:dkey-30k22.5, 112156356, lratb.2.
Retinyl ester => 11-cis-Retinol. Retinyl ester + H2O <=> 11-cis-Retinol + Fatty acid (R08388, EC 3.1.1.64). Catalysed by retinoid isomerohydrolase / lutein isomerase: rpe65a (112147229), 112150125.
Retinol => all-trans-3,4-Didehydroretinol. Retinol + 2 Reduced adrenal ferredoxin + 2 H+ + Oxygen <=> all-trans-3,4-Didehydroretinol + 2 Oxidized adrenal ferredoxin + 2 H2O (R11952, EC 1.14.19.53). Catalysed by all-trans-retinol 3,4-desaturase: cyp27c1 (112160631).

The pathway described above: Retinol metabolism - Oryzias melastigma (Indian medaka)
KEGG pathway oml00830
Class: Metabolism > Metabolism of cofactors and vitamins
